Organism: Spirodela polyrhiza
Source: MapMan bin assignment (MapMan store resource 545)

Plastidial (31):
spipo2g0037100 spipo7g0013900 spipo5g0068900 spipo0g0008000 spipo18g0007200 spipo1g0087600 yp_004769611.1 spipo10g0049400 spipo16g0010400 spipo0g0095500 spipo8g0022900 spipo6g0020300 spipo19g0034000 spipo12g0063900 spipo31g0013500 spipo27g0004300 spipo6g0042000 spipo9g0056200 spipo21g0043500 spipo3g0059800 spipo0g0019300 spipo3g0082100 spipo14g0041000 spipo17g0007300 spipo0g0119600
spipo12g0022800 spipo3g0093300 spipo12g0009800 spipo0g0000100 spipo10g0045600 spipo4g0069400

Mitochondrial (21):
spipo3g0084200 spipo15g0004900 spipo9g0009300 spipo18g0009200 spipo5g0044200 spipo0g0091800 spipo21g0033100 spipo2g0019800 spipo5g0071700 yp_006280944.1 spipo17g0002600 spipo10g0009000 spipo4g0071100 spipo12g0024300 spipo7g0017600 spipo2g0065200 spipo8g0007300 spipo12g0062200 spipo11g0065400 spipo23g0031900 spipo32g0008000

MapMan bin: RNA processing > organelle machinery > pre-RNA splicing
Identifier: 16.6.1
Parent bin: RNA processing > organelle machinery
Child terms with annotated genes: RNA processing > organelle machinery > pre-RNA splicing > plastidial RNA splicing (31); RNA processing > organelle machinery > pre-RNA splicing > mitochondrial RNA splicing (21)
